Polypeptide chain elongation in Methylobacterium radiodurans

Class: Protein biosynthesis. Proteins placed by automatic annotation (unreviewed entries).

Other members. Genes: efp (DK427_22380, A0A2U8VXZ9)
